EMBL GEMs Lactobacillus malefermentans DSM 5705 KCTC 3548: Aromatic Compound degradation
Organism: Lactobacillus malefermentans DSM 5705 KCTC 3548
4 reactions and 1 gene.
The model file names no subsystems; reactions are grouped by the subsystem or pathway that their identifiers have in BiGG, VMH, KEGG or MetaCyc, so a group may be only a fragment of its pathway.

reaction | equation | compartment | EC | gene rule | PMID
BSCT: Benzoylsuccinyl-CoA thiolase | CoA + 4 H+ + O-Succinylbenzoyl-CoA ⇌ Succinyl-CoA + Benzoyl-CoA | cytosol | - | - | -
BZALDH: Benzyl alcohol dehydrogenase | NAD+ + Benzyl alcohol ⇌ H+ + NADH + Benzaldehyde | cytosol | 1.1.1.90 | WP_010619150.1 | -
BZDH: Benzaldehyde dehydrogenase | H2O + NAD+ + Benzaldehyde → 2 H+ + NADH + Benzoate | cytosol | 1.2.1.29 | - | -
BCOALIG: Benzoate CoA ligase | ATP + CoA + 4 H+ + Benzoate → AMP + Diphosphate + Benzoyl-CoA | cytosol | 6.2.1.25 | - | -